Nonribosomal peptide structures - Salegentibacter sp. T436
KEGG pathway salt01054
Organism: Salegentibacter sp. T436 (Prokaryotes > Bacteria > Bacteroidota > Salegentibacter)
Projected from a reference pathway through KEGG orthologs, so not all of it need apply to this organism.
Only part of this genome's gene assignments is listed here.
Class: Metabolism > Metabolism of terpenoids and polyketides

Genes:
- AO058_16050: aspartate racemase [K01779; EC 5.1.1.13]
